A KEGG organism pathway
Organism: Saprospira grandis (Prokaryotes > Bacteria > Bacteroidota > Saprospira)
The steps and any description are KEGG's general ones. This genome's genes are matched to them by orthology.

[Reactions]
  Parathion => Paraoxon. Parathion + [Reduced NADPH---hemoprotein reductase] + Oxygen <=> Paraoxon + [Oxidized NADPH---hemoprotein reductase] + Sulfur + H2O (R05259, EC 1.14.14.1). Catalysed by cytochrome P450 / NADPH-cytochrome P450 reductase: SGRA_1002.
  Phenol => 4-Hydroxybenzoate. 4-Hydroxybenzoate <=> Phenol + CO2 (R01238, EC 4.1.1.61). Catalysed by flavin prenyltransferase: ubiX (SGRA_1042).

Name of this pathway: Aminobenzoate degradation - Saprospira grandis
KEGG pathway sgn00627
Class: Metabolism > Xenobiotics biodegradation and metabolism
